Pathway: Methane metabolism - Metapseudomonas lalkuanensis
KEGG pathway plal00680
Organism: Metapseudomonas lalkuanensis (Prokaryotes > Bacteria > other Gammaproteobacteria > Metapseudomonas)
Genes are placed on KEGG's reference pathway by orthology. The organism may not use every step.
Class: Metabolism > Energy metabolism

Methane is metabolized principally by methanotrophs and methanogens in the global carbon cycle. Methanotrophs consume methane as the only source of carbon, while methanogens produce methane as a metabolic byproduct. Methylotrophs, which are microorganisms that can obtain energy for growth by oxidizing one-carbon compounds, such as methanol and methane, are situated between methanotrophs and methanogens. Methanogens can obtain energy for growth by converting a limited number of substrates to methane under anaerobic conditions. Three types of methanogenic pathways are known: CO2 to methane, methanol to methane, and acetate to methane. Methanogens use 2-mercaptoethanesulfonate (CoM; coenzyme M) as the terminal methyl carrier in methanogenesis and have four enzymes for CoM biosynthesis. Coenzyme B-Coenzyme M heterodisulfide reductase (Hdr), requiring for the final reaction steps of methanogenic pathway, is divided into two types: cytoplasmic HdrABC in most methanogens and membrane-bound HdrED in Methanosarcina species. In methanotrophs and methyltrophs methane is oxidized to form formaldehyde, which is at the diverging point for further oxidation to CO2 for energy source and assimilation for biosynthesis. There are three pathways that convert formaldehyde to C2 or C3 compounds: serine pathway, ribulose monophosphate pathway, and xylulose monophosphate pathway. The first two pathways are found in prokaryotes and the third is found in yeast. As a special case of methylotrophs, various amines can be used as carbon sources in trimethylamine metabolism.

## Serine biosynthesis, glycerate-3P => serine (module M00020, complete in this genome)
1. 3-Phospho-D-glycerate => 3-Phosphonooxypyruvate. 3-Phospho-D-glycerate + NAD+ <=> 3-Phosphonooxypyruvate + NADH + H+ (R01513, EC 1.1.1.95). Catalysed by D-3-phosphoglycerate dehydrogenase / 2-oxoglutarate reductase: serA (FXN65_01495).
2. 3-Phosphonooxypyruvate => O-Phospho-L-serine. O-Phospho-L-serine + 2-Oxoglutarate <=> 3-Phosphonooxypyruvate + L-Glutamate (R04173, EC 2.6.1.52). Catalysed by phosphoserine aminotransferase: serC (FXN65_08800).
3. O-Phospho-L-serine => L-Serine. O-Phospho-L-serine + H2O <=> L-Serine + Orthophosphate (R00582, EC 3.1.3.3). Catalysed by phosphoserine phosphatase: serB (FXN65_25460); phosphoserine / homoserine phosphotransferase: thrH (FXN65_16560).

## Formaldehyde assimilation, serine pathway (module M00346, partly present)
1. Glycine => L-Serine. 5,10-Methylenetetrahydrofolate + Glycine + H2O <=> Tetrahydrofolate + L-Serine (R00945, EC 2.1.2.1). Catalysed by glycine hydroxymethyltransferase: FXN65_02130, FXN65_04140, FXN65_20160, FXN65_20190, FXN65_21000.
2. L-Serine => Hydroxypyruvate. Reaction R00588. No gene is listed for this step.
3. Hydroxypyruvate => D-Glycerate. D-Glycerate + NAD+ <=> Hydroxypyruvate + NADH + H+ (R01388, EC 1.1.1.29). Catalysed by glycerate dehydrogenase: FXN65_23080.
4. D-Glycerate => 2-Phospho-D-glycerate. D-Glycerate + ATP <=> 2-Phospho-D-glycerate + ADP (R08572, EC 2.7.1.165). Catalysed by glycerate 2-kinase: FXN65_19135.
5. 2-Phospho-D-glycerate <=> Phosphoenolpyruvate. 2-Phospho-D-glycerate <=> Phosphoenolpyruvate + H2O (R00658, EC 4.2.1.11). Catalysed by enolase 1/2/3: FXN65_21845.
6. Phosphoenolpyruvate => Oxaloacetate. Orthophosphate + Oxaloacetate <=> H2O + Phosphoenolpyruvate + CO2 (R00345, EC 4.1.1.31). Catalysed by phosphoenolpyruvate carboxylase: FXN65_22125.
7. Oxaloacetate => (S)-Malate. (S)-Malate + NAD+ <=> Oxaloacetate + NADH + H+ (R00342, EC 1.1.1.37). Catalysed by malate dehydrogenase: FXN65_11055.
8. (S)-Malate => L-Malyl-CoA. Reaction R01256. No gene is listed for this step.
9. L-Malyl-CoA => Glyoxylate. Reaction R00473. No gene is listed for this step.
10. Glyoxylate => Glycine. Reaction R00588. No gene is listed for this step.

## Formaldehyde assimilation, xylulose monophosphate pathway (module M00344, partly present)
1. Formaldehyde => Glycerone. Reaction R01440. No gene is listed for this step.
2. Glycerone => Glycerone phosphate. Reaction R01011. No gene is listed for this step.
3. Glycerone phosphate <=> D-Fructose 1,6-bisphosphate. D-Fructose 1,6-bisphosphate <=> Glycerone phosphate + D-Glyceraldehyde 3-phosphate (R01068, EC 4.1.2.13). Catalysed by fructose-bisphosphate aldolase, class II: fba (FXN65_01790).
4. D-Fructose 1,6-bisphosphate => D-Fructose 6-phosphate. D-Fructose 1,6-bisphosphate + H2O <=> D-Fructose 6-phosphate + Orthophosphate (R00762, EC 3.1.3.11). Catalysed by fructose-1,6-bisphosphatase I: FXN65_26090.

## Further reactions
  Acetate <=> Acetyl phosphate. ATP + Acetate <=> ADP + Acetyl phosphate (R00315, EC 2.7.2.1). Catalysed by acetate kinase: FXN65_22975.
  Acetyl phosphate <=> Acetyl-CoA. Acetyl-CoA + Orthophosphate <=> CoA + Acetyl phosphate (R00230, EC 2.3.1.8). Catalysed by phosphate acetyltransferase: FXN65_22980.
  Acetate <=> Acetyl-CoA. ATP + Acetate + CoA <=> AMP + Diphosphate + Acetyl-CoA (R00235, EC 6.2.1.1). Catalysed by acetyl-CoA synthetase: FXN65_11725, FXN65_11820, FXN65_13660, acsA (FXN65_13985), acs (FXN65_20725), acs (FXN65_23660).
  (2R)-3-Sulfolactate => 3-Sulfopyruvate. (2R)-3-Sulfolactate + NAD+ <=> 3-Sulfopyruvate + NADH + H+ (R07136, EC 1.1.1.37). Catalysed by malate dehydrogenase: FXN65_11055.
  D-Fructose 6-phosphate => D-Fructose 1,6-bisphosphate. ATP + D-Fructose 6-phosphate <=> ADP + D-Fructose 1,6-bisphosphate (R00756, EC 2.7.1.11). Catalysed by 6-phosphofructokinase 2: FXN65_13940.
  L-Serine => 5,10-Methylenetetrahydromethanopterin. L-Serine + 5,6,7,8-Tetrahydromethanopterin <=> 5,10-Methylenetetrahydromethanopterin + Glycine + H2O (R09099, EC 2.1.2.1). Catalysed by glycine hydroxymethyltransferase: FXN65_02130, FXN65_04140, FXN65_20160, FXN65_20190, FXN65_21000.
  2-Phospho-D-glycerate <=> 3-Phospho-D-glycerate (R01518, EC 5.4.2.12). Catalysed by 2,3-bisphosphoglycerate-independent phosphoglycerate mutase: FXN65_26245.
  Formate => CO2. Formate + NAD+ <=> H+ + CO2 + NADH (R00519, EC 1.17.1.9). Catalysed by formate dehydrogenase major subunit: FXN65_01970, fdnG (FXN65_24775); formate dehydrogenase iron-sulfur subunit: FXN65_01965, fdxH (FXN65_24770); formate dehydrogenase subunit delta: FXN65_01975; formate dehydrogenase subunit gamma: FXN65_01960, FXN65_24765.
  Pyruvate => Phosphoenolpyruvate. ATP + Pyruvate + H2O <=> AMP + Phosphoenolpyruvate + Orthophosphate (R00199, EC 2.7.9.2). Catalysed by pyruvate, water dikinase: ppsA (FXN65_18205).
  Methylamine => Formaldehyde. Methylamine + H2O + 2 Amicyanin <=> Formaldehyde + Ammonia + 2 Reduced amicyanin + 2 H+ (R00606, EC 1.4.9.1). Catalysed by quinohemoprotein amine dehydrogenase: peaA (FXN65_11785); methylamine dehydrogenase light chain: FXN65_11130; methylamine dehydrogenase heavy chain: FXN65_11145.
  Formaldehyde => Formate. Formaldehyde + NAD+ + H2O <=> Formate + NADH + H+ (R00604, EC 1.2.1.46). Catalysed by glutathione-independent formaldehyde dehydrogenase: fdhA (FXN65_02160).
  S-(Hydroxymethyl)glutathione => S-Formylglutathione. S-(Hydroxymethyl)glutathione + NAD+ <=> S-Formylglutathione + NADH + H+ (R06983, EC 1.1.1.284). Catalysed by S-(hydroxymethyl)glutathione dehydrogenase / alcohol dehydrogenase: FXN65_21825.
  S-Formylglutathione => Formate. S-Formylglutathione + H2O <=> Formate + Glutathione (R00527, EC 3.1.2.12). Catalysed by S-formylglutathione hydrolase: fghA (FXN65_21820).

## Compounds on the reference map, across all species
CO2; Pyruvate; Acetyl-CoA; Acetate; Oxaloacetate; Glycine; Glyoxylate; Formate; L-Serine; Formaldehyde; Phosphoenolpyruvate; L-Tyrosine; D-Fructose 6-phosphate; Tetrahydrofolate; Glycerone phosphate; D-Glyceraldehyde 3-phosphate; Methanol; 5,10-Methylenetetrahydrofolate; (S)-Malate; Hydroxypyruvate; Glycerone; 3-Phospho-D-glycerate; D-Ribulose 5-phosphate; Methylamine; Acetyl phosphate; D-Xylulose 5-phosphate; CO; D-Glycerate; 2-Oxoadipate; D-Fructose 1,6-bisphosphate; Tyramine; Dimethylamine; Trimethylamine; Sulfoacetaldehyde; 2-Phospho-D-glycerate; Methanofuran; Coenzyme F420; Formylmethanofuran; O-Phospho-L-serine; S-Formylglutathione; N-Methyl-L-glutamate; Reduced coenzyme F420; Trimethylamine N-oxide; 5,6,7,8-Tetrahydromethanopterin; 5-Formyl-5,6,7,8-tetrahydromethanopterin; Methane; 3-Phosphonooxypyruvate; Coenzyme M; 2-(Methylthio)ethanesulfonate; 5,10-Methenyltetrahydromethanopterin; L-Malyl-CoA; 5,10-Methylenetetrahydromethanopterin; 5-Methyl-5,6,7,8-tetrahydromethanopterin; Coenzyme B; 5-Amino-6-(1-D-ribitylamino)uracil; Coenzyme M 7-mercaptoheptanoylthreonine-phosphate heterodisulfide; 3-Sulfopyruvate; D-arabino-Hex-3-ulose 6-phosphate; (2R)-O-Phospho-3-sulfolactate; (2R)-3-Sulfolactate; S-(Hydroxymethyl)glutathione; (R)-(Homo)2-citrate; 2-Oxopimelate; 2-Oxosuberate; 7-Oxoheptanoic acid; 7-Mercaptoheptanoic acid; 7-Mercaptoheptanoylthreonine; (-)-threo-Iso(homo)2-citrate; (R)-(Homo)3-citrate; (-)-threo-Iso(homo)3-citrate; 5-Methyl-H4SPT; Tetrahydrosarcinapterin; Coenzyme F420-3; Coenzyme F420-1; Coenzyme F420-0; 7,8-Didemethyl-8-hydroxy-5-deazariboflavin; (2S)-Lactyl-2-diphospho-5'-guanosine; (2S)-2-Phospholactate; cis-(Homo)2-aconitate; cis-(Homo)3-aconitate; gamma-Glutamyltyramine; (5-Formylfuran-3-yl)methyl phosphate; [5-(Aminomethyl)furan-3-yl]methyl phosphate; [5-(Aminomethyl)furan-3-yl]methyl diphosphate; (4-{4-[2-(gamma-L-Glutamylamino)ethyl]phenoxymethyl}furan-2-yl)methanamine; 5-Amino-5-(4-hydroxybenzyl)-6-(D-ribitylimino)-5,6-dihydrouracil; Dehydro coenzyme F420-0; Enolpyruvoyl-2-diphospho-5'-guanosine

## Modules complete in this genome
  Serine biosynthesis, glycerate-3P => serine (M00020)

## Related pathways
  Glycolysis / Gluconeogenesis; Pentose phosphate pathway; Glycine, serine and threonine metabolism; Lysine biosynthesis; Glyoxylate and dicarboxylate metabolism; Other carbon fixation pathways; Riboflavin metabolism; Folate biosynthesis; Nitrogen metabolism; Sulfur metabolism
